Pathway: Starch and sucrose metabolism - Kinneretia aquatilis
KEGG pathway paqa00500
Organism: Kinneretia aquatilis (Prokaryotes > Bacteria > Betaproteobacteria > Roseateles)
Genes are placed on KEGG's reference pathway by orthology. The organism may not use every step.
Class: Metabolism > Carbohydrate metabolism

[Reactions]
- Amylose <=> Starch (R02110, EC 2.4.1.18). Catalysed by 1,4-alpha-glucan branching enzyme: glgB (K9V56_014940).
- Starch => Maltodextrin. Starch + n H2O <=> (n+1) Maltodextrin (R11261, EC 3.2.1.68). Catalysed by isoamylase: glgX (K9V56_014930).
- D-Glucose 1-phosphate => UDP-glucose. UTP + D-Glucose 1-phosphate <=> Diphosphate + UDP-glucose (R00289, EC 2.7.7.9). Catalysed by UTP--glucose-1-phosphate uridylyltransferase: galU (K9V56_013565).
- Starch => D-Glucose 1-phosphate. Starch + Orthophosphate <=> Amylose + D-Glucose 1-phosphate (R02111, EC 2.4.1.1). Catalysed by glycogen phosphorylase: K9V56_014945; 4-alpha-glucanotransferase: malQ (K9V56_014925).
- D-Glucose => D-Glucose 6-phosphate. ATP + D-Glucose <=> ADP + D-Glucose 6-phosphate (R00299, EC 2.7.1.2). Catalysed by glucokinase: glk (K9V56_015005), K9V56_015010, glk (K9V56_015900).
- D-Glucose 6-phosphate <=> D-Fructose 6-phosphate (R00771, EC 5.3.1.9). Catalysed by glucose-6-phosphate isomerase: pgi (K9V56_005170).
- Cellobiose => D-Glucose. Cellobiose + H2O <=> 2 D-Glucose (R00306, EC 3.2.1.21). Catalysed by beta-glucosidase: K9V56_012135; beta-glucosidase: K9V56_012130, K9V56_015945, K9V56_015955.
- Cellodextrin => Cellobiose + D-Glucose. Cellodextrin + (n-2) H2O <=> (n-2) D-Glucose + Cellobiose (R02887, EC 3.2.1.21). Catalysed by beta-glucosidase: K9V56_012135; beta-glucosidase: K9V56_012130, K9V56_015945, K9V56_015955.
- Starch <=> Dextrin + Maltose (R02112, EC 3.2.1.1). Catalysed by alpha-amylase: K9V56_014030.
- Maltose => D-Glucose. Maltose + H2O <=> 2 D-Glucose (R00028, EC 3.2.1.20). Catalysed by alpha-glucosidase: malZ (K9V56_015045), K9V56_019855.
- Maltose => D-Glucose + Amylose. Amylose + n D-Glucose <=> n Maltose (R05196, EC 2.4.1.25). Catalysed by 4-alpha-glucanotransferase: malQ.
- Maltodextrin => Maltose. Maltodextrin + H2O <=> Maltose (R11262, EC 3.2.1.1). Catalysed by alpha-amylase: K9V56_014030.
- Sucrose => D-Glucose + D-Fructose. Sucrose + H2O <=> D-Fructose + D-Glucose (R00801, EC 3.2.1.20). Catalysed by alpha-glucosidase: malZ, K9V56_019855.
- D-Fructose => D-Fructose 6-phosphate. ATP + D-Fructose <=> ADP + D-Fructose 6-phosphate (R00760, EC 2.7.1.4). Catalysed by fructokinase: K9V56_002315, K9V56_015205, K9V56_019805.
- Sucrose <=> D-Fructose + D-Glucose 1-phosphate. Sucrose + Orthophosphate <=> D-Fructose + D-Glucose 1-phosphate (R00803, EC 2.4.1.7). Catalysed by sucrose phosphorylase: gtfA (K9V56_002305).
- beta-D-Glucoside => D-Glucose. beta-D-Glucoside + H2O <=> D-Glucose + ROH (R03527, EC 3.2.1.21). Catalysed by beta-glucosidase: K9V56_012135; beta-glucosidase: K9V56_012130, K9V56_015945, K9V56_015955.
